Target: Mpzl1
Organism: Mus musculus (translated from human by orthology)
Evidence: text mining, prediction, high-throughput screens or automatic expansion of pathway diagrams; not curated as such by hand
Identifier: Q3TEW6
Protein name: Myelin protein zero-like protein 1

Text-mined or predicted regulation:
Insr (Insulin receptor) acts on Mpzl1 [NetworKIN; PMID 17570479]
Lyn (Tyrosine-protein kinase Lyn) acts on Mpzl1 [NetworKIN; PMID 17570479]
Transcription factors without a cited paper, each regulates transcription of Mpzl1: Arid3a, Bcl6, Creb1, Erg, Foxo1, Hmbox1, Ikzf1, Maf, Maff, Mbd1, Myc, Nfe2, Nfya, Nr2f2, Nr3c1, Prdm1, Rbpj, Rela, Sox10, Spi1, Terf1, Tp63, Yy1, Zeb2, Zhx1, Znf24 [ReMap, DoRothEA confidence D]; Bdp1, Ep300, Gtf2b, Nfyb, Polr3a [ENCODE-proximal]; Cebpa, E2f1, Ets1, Prdm14 [PAZAR, DoRothEA confidence D]; Ctcf [ENCODE-proximal, PAZAR, DoRothEA confidence D]; Fos [ENCODE-proximal, PAZAR, ReMap, DoRothEA confidence B]; Foxp1, Mitf, Stat1 [PAZAR, ReMap, DoRothEA confidence B]; Hinfp [JASPAR, ReMap, DoRothEA confidence C]; Nfe2l2, Runx1, Tead4 [ARACNe-GTEx, ReMap, DoRothEA confidence C]; Tbp [ENCODE-proximal, ReMap, DoRothEA confidence D]
Phosphorylation at Tyr200 by Insr [KEA; PMID 17570479]
Phosphorylation at Tyr264 by Lyn [KEA; PMID 17570479]